A KEGG organism pathway
Organism: Podospora pseudopauciseta (Eukaryotes > Fungi > Ascomycetes > Sordariomycetes)
Projected from a reference pathway through KEGG orthologs, so not all of it need apply to this organism.
Only part of this genome's gene assignments is listed here.

Reaction sequence 1:
1) L-Glutamate => gamma-L-Glutamyl-L-cysteine. ATP + L-Glutamate + L-Cysteine <=> ADP + Orthophosphate + gamma-L-Glutamyl-L-cysteine (R00894, EC 6.3.2.2). Catalysed by glutamate---cysteine ligase catalytic subunit: GSH1 (QC763_201580).
2) gamma-L-Glutamyl-L-cysteine => Glutathione. ATP + gamma-L-Glutamyl-L-cysteine + Glycine <=> ADP + Orthophosphate + Glutathione (R00497, EC 6.3.2.3). Catalysed by glutathione synthase: GSH2 (QC763_702180).

Further reactions:
  5-Oxoproline => L-Glutamate. ATP + 5-Oxoproline + 2 H2O <=> ADP + Orthophosphate + L-Glutamate (R00251, EC 3.5.2.9). Catalysed by 5-oxoprolinase (ATP-hydrolysing): QC763_200470.
  NADPH + Glutathione disulfide => NADP+ + Glutathione. 2 Glutathione + NADP+ <=> Glutathione disulfide + NADPH + H+ (R00115, EC 1.8.1.7). Catalysed by glutathione reductase (NADPH): GLR1 (QC763_306140).
  Cys-Gly => Glycine + L-Cysteine. Cys-Gly + H2O <=> L-Cysteine + Glycine (R00899, EC 3.4.13.-). Catalysed by Cys-Gly metallodipeptidase DUG1: QC763_213600.
  R-S-Cysteinylglycine => S-Substituted L-cysteine + Glycine. R-S-Cysteinylglycine + H2O <=> S-Substituted L-cysteine + Glycine (R04951, EC 3.4.13.-). Catalysed by Cys-Gly metallodipeptidase DUG1: QC763_213600.
  Glutathione => Glutathione disulfide. 2 Glutathione + ROOH <=> Glutathione disulfide + H2O + ROH (R12578, EC 1.11.1.27). Catalysed by glutaredoxin/glutathione-dependent peroxiredoxin: PRX1 (QC763_504690).
  Tryparedoxin => Tryparedoxin disulfide. 2'-Deoxyribonucleoside diphosphate + Tryparedoxin disulfide + H2O <=> Ribonucleoside diphosphate + Tryparedoxin (R08363, EC 1.17.4.1). Catalysed by ribonucleoside-diphosphate reductase subunit M1: RNR1 (QC763_604460); ribonucleoside-diphosphate reductase subunit M2: RNR2 (QC763_711090).
  Trypanothione => Trypanothione disulfide. 2'-Deoxyribonucleoside diphosphate + Trypanothione disulfide + H2O <=> Ribonucleoside diphosphate + Trypanothione (R08364, EC 1.17.4.1). Catalysed by ribonucleoside-diphosphate reductase subunit M1: RNR1; ribonucleoside-diphosphate reductase subunit M2: RNR2.
  NADP+ => NADPH. Isocitrate + NADP+ <=> 2-Oxoglutarate + CO2 + NADPH + H+ (R00267, EC 1.1.1.42). Catalysed by isocitrate dehydrogenase: IDP2 (QC763_403040).
  NADP+ => NADPH. 6-Phospho-D-gluconate + NADP+ <=> D-Ribulose 5-phosphate + CO2 + NADPH + H+ (R01528, EC 1.1.1.44). Catalysed by 6-phosphogluconate dehydrogenase: GND1 (QC763_111750).
  NADP+ => NADPH. beta-D-Glucose 6-phosphate + NADP+ <=> D-Glucono-1,5-lactone 6-phosphate + NADPH + H+ (R02736, EC 1.1.1.363, 1.1.1.49). Catalysed by glucose-6-phosphate 1-dehydrogenase: ZWF1 (QC763_109580).
  L-Ornithine => Putrescine. L-Ornithine <=> Putrescine + CO2 (R00670, EC 4.1.1.17). Catalysed by ornithine decarboxylase: SPE1 (QC763_202650).
  Putrescine => Spermidine. S-Adenosylmethioninamine + Putrescine <=> 5'-Methylthioadenosine + Spermidine (R01920, EC 2.5.1.16). Catalysed by spermidine synthase: SPE3 (QC763_210250).
  Cadaverine => Aminopropylcadaverine. S-Adenosylmethioninamine + Cadaverine <=> 5'-Methylthioadenosine + Aminopropylcadaverine (R08359, EC 2.5.1.16). Catalysed by spermidine synthase: SPE3.

Name of this pathway: Glutathione metabolism - Podospora pseudopauciseta
KEGG pathway ppsp00480
Class: Metabolism > Metabolism of other amino acids
